D-glucarate degradation in Propionivibrio dicarboxylicus

Class: Carbohydrate acid metabolism. Proteins placed by automatic annotation (unreviewed entries).

Sub-pathway: 2,5-dioxopentanoate from D-glucarate
Step 1 of 2: glucarate dehydratase (EC 4.2.1.40). Genes: SAMN05660652_00487 (A0A1G7WG82)
  D-glucarate = 5-dehydro-4-deoxy-D-glucarate + H2O [RHEA:14573]
